Selenocompound metabolism in Staphylococcus carnosus (strain TM300)
Subsystem of Path2Models BMID000000142002, a genome-scale metabolic model of Staphylococcus carnosus (strain TM300). It holds 10 reactions and 8 genes.
The model assigns no subsystems; reactions are grouped by the KEGG pathway of their KEGG reaction, so a group may be only a fragment of its pathway. Arrows are two-way because the pipeline did not curate directions.

1. Hydrogen selenide:NADP+ oxidoreductase, EC 1.8.1.2, 1.8.1.9
   2 H(+) + 3 H2O + 3 NADP(+) + hydrogen selenide <=> 5 H(+) + selenous acid + 3 NADPH  (intracellular)
   Genes: Sca_0413 or Sca_1872

2. L-selenocysteine selenide-lyase (L-alanine-forming), EC 4.4.1.16
   H(+) + L-alanine zwitterion + an oxidized electron acceptor + hydrogen selenide <=> AH2 + L-selenocysteine zwitterion  (intracellular)
   Genes: Sca_0460

3. O-phosphorylhomoserine:selenocysteine Se-(3-amino-3-carboxypropyl)transferase, EC 2.5.1.-, 2.5.1.48
   H(+) + O-phosphonato-L-homoserine(2-) + L-selenocysteine zwitterion <=> H(+) + L-selenocystathionine + phosphate  (intracellular)
   Genes: Sca_0087

4. O4-succinyl-L-homoserine:L-selenocysteine Se-(3-amino-3-carboxypropyl)transferase, EC 2.5.1.48
   H(+) + L-selenocystathionine + succinate(2-) <=> L-selenocysteine zwitterion + O-succinyl-L-homoserinate(1-)  (intracellular)
   Genes: Sca_0087

5. Selenocystathionine L-homocysteine-lyase (deaminating), EC 4.4.1.8
   2 H(+) + NH4(+) + pyruvate + selenohomocysteine <=> 2 H(+) + L-selenocystathionine + H2O  (intracellular)
   Genes: Sca_0014

6. ATP:selenate adenylyltransferase, EC 2.7.7.4
   2 H(+) + selenic acid + ATP <=> 2 H(+) + diphosphate(3-) + adenosine 5'-phosphoselenate  (intracellular)
   Genes: Sca_0063

7. Selenomethionine:tRNAMet ligase (AMP-forming), EC 6.1.1.10
   diphosphate(3-) + AMP + Sem-tRNA(Met) <=> L-selenomethionine + ATP + tRNA(Met)  (intracellular)
   Genes: Sca_0140

8. 5-methyltetrahydropteroyltri-L-glutamate:L-selenohomocysteine Se-methyltransferase, EC 2.1.1.13, 2.1.1.14
   5 H(+) + L-selenomethionine + tetrahydropteroyltri-L-glutamate(4-) <=> 5 H(+) + selenohomocysteine + 5-methyltetrahydropteroyltri-L-glutamate(4-)  (intracellular)
   Genes: Sca_0012

9. Se-methyl-L-selenocysteine methaneselenol-lyase (deaminating; pyruvate-forming), EC 4.4.1.16
   H2O + Se-methyl-L-selenocysteine zwitterion <=> NH4(+) + pyruvate + methylselenol  (intracellular)
   Genes: Sca_0460

10. methaneselenol:NADP+ oxidoreductase, EC 1.8.1.9
   2 H2O + 2 NADP(+) + methylselenol <=> 2 H(+) + Methylselenic acid + 2 NADPH  (intracellular)
   Genes: Sca_0413 or Sca_1872

Genes: Sca_0413, Sca_1872, Sca_0140, Sca_0087, Sca_0460, Sca_0063, Sca_0014, Sca_0012